Organism: Candidatus Cryosericum odellii. Proteins placed by automatic annotation (unreviewed entries).

Sub-pathway: D-alanine from L-alanine
Step 1 of 1: alanine racemase (EC 5.1.1.1). Genes: alr (SMC6_08440, A0A398CVM9), alr (SMC6_01115, A0A398D753)
  L-alanine = D-alanine [RHEA:20249]

Pathway: D-alanine biosynthesis (amino-acid biosynthesis) in Candidatus Cryosericum odellii.
